# Solute transport > carrier-mediated transport > MFS superfamily > anion transporter (Fabaceae-N70)

Organism: Asparagus officinalis
Source: MapMan bin assignment (PLAZA 5.0)

Genes assigned to this bin (12):
evm.TU.AsparagusV1_04.3468.V1.1, evm.TU.AsparagusV1_02.1174.V1.1, evm.TU.AsparagusV1_07.2852.V1.1, evm.TU.AsparagusV1_04.1478.V1.1, evm.TU.AsparagusV1_02.295.V1.1, evm.TU.AsparagusV1_02.294.V1.1, evm.TU.AsparagusV1_Unassigned.579.V1.1, evm.TU.AsparagusV1_05.3325.V1.1, evm.TU.AsparagusV1_03.1494.V1.1, evm.TU.AsparagusV1_08.1464.V1.1, evm.TU.AsparagusV1_04.1481.V1.1, evm.TU.AsparagusV1_02.293.V1.1

Identifier: 24.2.2.16
Parent bin: Solute transport > carrier-mediated transport > MFS superfamily
